Glycosylphosphatidylinositol-anchor biosynthesis in Poecilia latipinna

Class: Glycolipid biosynthesis. Proteins placed by automatic annotation (unreviewed entries).

Member: phosphatidylinositol N-acetylglucosaminyltransferase (EC 2.4.1.198). Genes: ENSPLAG00000007663.1 (A0A3B3TWY6)
  a 1,2-diacyl-sn-glycero-3-phospho-(1D-myo-inositol) + UDP-N-acetyl-alpha-D-glucosamine = a 6-(N-acetyl-alpha-D-glucosaminyl)-1-(1,2-diacyl-sn-glycero-3-phospho)-1D-myo-inositol + UDP + H(+) [RHEA:14789]
Other members. Genes: ENSPLAG00000001806.1 (A0A3B3TKV0), ENSPLAG00000004250.1 (A0A3B3TRF4), ENSPLAG00000005424.1 (A0A3B3TRL1), ENSPLAG00000005474.1 (A0A3B3TTH1), ENSPLAG00000008420.1 (A0A3B3U092), ENSPLAG00000014261.1 (A0A3B3UF20), ENSPLAG00000016618.1 (A0A3B3UJR9), ENSPLAG00000020745.1 (A0A3B3UUY0), ENSPLAG00000001501.1 (A0A3B3V3A4), ENSPLAG00000006754.1 (A0A3B3VBK0), ENSPLAG00000010481.1 (A0A3B3VHS5), ENSPLAG00000019467.1 (A0A3B3VX38), ENSPLAG00000022556.1 (A0A3B3VYV8), ENSPLAG00000022912.1 (A0A3B3W1A2), ENSPLAG00000023518.1 (A0A3B3W2G9)
